A KEGG organism pathway
Organism: Spongiibacter nanhainus (Prokaryotes > Bacteria > other Gammaproteobacteria > Spongiibacter)
Projected from a reference pathway through KEGG orthologs, so not all of it need apply to this organism.
Only part of this genome's gene assignments is listed here.

Genes
rpoA (I6N98_14245): DNA-directed RNA polymerase subunit alpha [K03040; EC 2.7.7.6]
rpoB (I6N98_14405): DNA-directed RNA polymerase subunit beta [K03043; EC 2.7.7.6]
rpoC (I6N98_14400): DNA-directed RNA polymerase subunit beta' [K03046; EC 2.7.7.6]
rpoZ (I6N98_18030): DNA-directed RNA polymerase subunit omega [K03060; EC 2.7.7.6]

This pathway is RNA polymerase - Spongiibacter nanhainus.
KEGG pathway snan03020
Class: Genetic Information Processing > Transcription
